A KEGG organism pathway
Organism: Methylobacterium aquaticum (Prokaryotes > Bacteria > Alphaproteobacteria > Methylobacterium)
Projected from a reference pathway through KEGG orthologs, so not all of it need apply to this organism.

## Genes
Maq22A_2p41745: poly(beta-D-mannuronate) O-acetylase [K19294]
dltB (Maq22A_c14505): acyltransferase [K19294]
Maq22A_2p41750: alginate biosynthesis protein algJ precursor [K19295]
Maq22A_2p41780: alginate biosynthesis protein algJ precursor [K19295]
wcaJ (Maq22A_c09505): exopolysaccharide biosynthesis polyprenylglycosylphosphotransferase [K20997]
cysE (Maq22A_1p32815): serine acetyltransferase [K00640; EC 2.3.1.30]
rfaG (Maq22A_1p38155): glycosyltransferase, cellobiosyl-diphosphoprenyl alpha-mannosyltransferase protein [K13657; EC 2.4.1.252]
wecG (Maq22A_1p38130): teichoic acid biosynthesis proteins [K13660; EC 2.4.1.-]
wcaJ (Maq22A_c28830): sugar transferases [K16566]
Maq22A_c07940: predicted acyltransferases [K16568]

This pathway is Exopolysaccharide biosynthesis - Methylobacterium aquaticum.
KEGG pathway maqu00543
Class: Metabolism > Glycan biosynthesis and metabolism
